Organism: Kibdelosporangium phytohabitans KLBMP1111, genome GCF_001302585.1 (Actinomycetota); 33 of 33 orthologous groups of one pathway present.

- RplA, Ribosomal protein L1 (COG0081): AOZ06_RS50040 (WP_054295817.1, 240 aa)
- RplB, Ribosomal protein L2 (COG0090): AOZ06_RS49760 (WP_054295766.1, 277 aa)
- RplC, Ribosomal protein L3 (COG0087): AOZ06_RS49775 (WP_054295769.1, 216 aa)
- RplD, Ribosomal protein L4 (COG0088): AOZ06_RS49770 (WP_054295768.1, 233 aa)
- RplE, Ribosomal protein L5 (COG0094): AOZ06_RS49715 (WP_054295761.1, 187 aa)
- RplF, Ribosomal protein L6P/L9E (COG0097): AOZ06_RS49700 (WP_054295759.1, 179 aa)
- RplI, Ribosomal protein L9 (COG0359): AOZ06_RS52685 (WP_054296256.1, 151 aa)
- RplJ, Ribosomal protein L10 (COG0244): AOZ06_RS50020 (WP_054295814.1, 177 aa)
- RplK, Ribosomal protein L11 (COG0080): AOZ06_RS02095 (WP_054287848.1, 129 aa), AOZ06_RS50045 (WP_054295818.1, 143 aa)
- RplL, Ribosomal protein L7/L12 (COG0222): AOZ06_RS15955 (WP_054290110.1, 150 aa), AOZ06_RS50015 (WP_054295813.1, 129 aa)
- RplM, Ribosomal protein L13 (COG0102): AOZ06_RS49505 (WP_054295728.1, 147 aa)
- RplN, Ribosomal protein L14 (COG0093): AOZ06_RS49725 (WP_054295762.1, 122 aa)
- RplO, Ribosomal protein L15 (COG0200): AOZ06_RS49680 (WP_157233674.1, 148 aa)
- RplP, Ribosomal protein L16/L10AE (COG0197): AOZ06_RS49740 (WP_033384217.1, 139 aa)
- RplQ, Ribosomal protein L17 (COG0203): AOZ06_RS49600 (WP_054295744.1, 218 aa)
- RplR, Ribosomal protein L18 (COG0256): AOZ06_RS49695 (WP_054295758.1, 133 aa)
- RplS, Ribosomal protein L19 (COG0335): AOZ06_RS44735 (WP_054297390.1, 119 aa)
- RplT, Ribosomal protein L20 (COG0292): AOZ06_RS40495 (WP_054294205.1, 128 aa)
- RplU, Ribosomal protein L21 (COG0261): AOZ06_RS11680 (WP_054289454.1, 104 aa)
- RplV, Ribosomal protein L22 (COG0091): AOZ06_RS49750 (WP_054295765.1, 145 aa)
- RplW, Ribosomal protein L23 (COG0089): AOZ06_RS49765 (WP_054295767.1, 99 aa)
- RplX, Ribosomal protein L24 (COG0198): AOZ06_RS49720 (WP_033384250.1, 105 aa)
- RplY, Ribosomal protein L25 (general stress protein Ctc) (COG1825): AOZ06_RS05795 (WP_054296436.1, 203 aa)
- RpmA, Ribosomal protein L27 (COG0211): AOZ06_RS11685 (WP_054289455.1, 87 aa)
- RpmB, Ribosomal protein L28 (COG0227): AOZ06_RS05370 (WP_054288405.1, 78 aa), AOZ06_RS45150 (WP_157233923.1, 74 aa)
- RpmC, Ribosomal protein L29 (COG0255): AOZ06_RS49735 (WP_042182733.1, 82 aa)
- RpmD, Ribosomal protein L30/L7E (COG1841): AOZ06_RS49685 (WP_054297492.1, 61 aa)
- RpmE, Ribosomal protein L31 (COG0254): AOZ06_RS19940 (WP_054290787.1, 83 aa), AOZ06_RS46480 (WP_054295215.1, 70 aa)
- RpmF, Ribosomal protein L32 (COG0333): AOZ06_RS45060 (WP_054294974.1, 60 aa)
- RpmG, Ribosomal protein L33 (COG0267): AOZ06_RS05365 (WP_042190458.1, 54 aa), AOZ06_RS50080 (WP_236952518.1, 49 aa)
- RpmH, Ribosomal protein L34 (COG0230): AOZ06_RS52930 (WP_042184002.1, 47 aa)
- RpmI, Ribosomal protein L35 (COG0291): AOZ06_RS40500 (WP_054294206.1, 64 aa)
- RpmJ, Ribosomal protein L36 (COG0257): AOZ06_RS35855 (WP_054293431.1, 40 aa), AOZ06_RS49625 (WP_010148647.1, 37 aa)

Pathway or system: Ribosome 50S subunit.
